L-serine biosynthesis in Loigolactobacillus coryniformis subsp. torquens DSM 20004 = KCTC 3535

Class: Amino-acid biosynthesis. Proteins placed by automatic annotation (unreviewed entries).

Sub-pathway: L-serine from 3-phospho-D-glycerate
Step 1 of 3: phosphoglycerate dehydrogenase (EC 1.1.1.95); 2-oxoglutarate reductase (EC 1.1.1.399). Genes: LC20004_12115 (A0A2D1KRD2)
  (2R)-3-phosphoglycerate + NAD(+) = 3-phosphooxypyruvate + NADH + H(+) [RHEA:12641]
  (R)-2-hydroxyglutarate + NAD(+) = 2-oxoglutarate + NADH + H(+) [RHEA:49612]
Step 2 of 3: phosphoserine transaminase (EC 2.6.1.52). Genes: serC (LC20004_12120, A0A2D1KR36)
  O-phospho-L-serine + 2-oxoglutarate = 3-phosphooxypyruvate + L-glutamate [RHEA:14329]
  4-(phosphooxy)-L-threonine + 2-oxoglutarate = (R)-3-hydroxy-2-oxo-4-phosphooxybutanoate + L-glutamate [RHEA:16573]
